Glycine cleavage in Rhizobium johnstonii 3841

Genome GCF_000009265.1 (Alphaproteobacteria); 5 of 5 orthologous groups present.

- GcvP1, Glycine cleavage system protein P (pyridoxal-binding), N-terminal domain (COG0403; EC 1.4.4.2): RL_RS13265 (WP_011652127.1, 954 aa)
  N(6)-[(R)-lipoyl]-L-lysyl-[glycine-cleavage complex H protein] + glycine + H(+) = N(6)-[(R)-S(8)-aminomethyldihydrolipoyl]-L-lysyl-[glycine-cleavage complex H protein] + CO2
- GcvP2, Glycine cleavage system protein P (pyridoxal-binding), C-terminal domain (COG1003; EC 1.4.4.2): RL_RS13265 (WP_011652127.1, 954 aa)
  N(6)-[(R)-lipoyl]-L-lysyl-[glycine-cleavage complex H protein] + glycine + H(+) = N(6)-[(R)-S(8)-aminomethyldihydrolipoyl]-L-lysyl-[glycine-cleavage complex H protein] + CO2
- GcvT, Glycine cleavage system protein T (aminomethyltransferase) (COG0404; EC 2.1.2.10): RL_RS00520 (WP_011649921.1, 816 aa), RL_RS13255 (WP_011652126.1, 378 aa), RL_RS21265 (WP_011653531.1, 997 aa), RL_RS27105 (WP_011649772.1, 467 aa), RL_RS30950 (WP_011654986.1, 853 aa), RL_RS32485 (WP_011655272.1, 789 aa), RL_RS32545 (WP_011655280.1, 377 aa), RL_RS32595 (WP_011655288.1, 985 aa)
  N(6)-[(R)-S(8)-aminomethyldihydrolipoyl]-L-lysyl-[protein] + (6S)-5,6,7,8-tetrahydrofolate = N(6)-[(R)-dihydrolipoyl]-L-lysyl-[protein] + (6R)-5,10-methylene-5,6,7,8-tetrahydrofolate + NH4(+)
- GcvH, Glycine cleavage system protein H (lipoate-binding) (COG0509): RL_RS13260 (WP_003539971.1, 120 aa)
- Lpd, Dihydrolipoyl dehydrogenase (COG1249; EC 1.8.1.4): RL_RS10725 (WP_011651674.1, 468 aa), RL_RS11630 (WP_011651835.1, 482 aa), RL_RS13915 (WP_011652231.1, 461 aa), RL_RS22840 (WP_011653804.1, 468 aa), RL_RS28930 (WP_011654335.1, 465 aa), RL_RS31705 (WP_011655126.1, 453 aa)
  N(6)-[(R)-dihydrolipoyl]-L-lysyl-[protein] + NAD(+) = N(6)-[(R)-lipoyl]-L-lysyl-[protein] + NADH + H(+)
